Organism: Lactuca sativa
Source: MapMan bin assignment (PLAZA 5.0)

Sn-glycerol-3-phosphate acyltransferase (3):
Lsat_1_v5_gn_3_137320, Lsat_1_v5_gn_7_4800, Lsat_1_v5_gn_9_35880

Sn-glycerol-3-phosphate acyltransferase (3):
Lsat_1_v5_gn_2_118860, Lsat_1_v5_gn_4_179440, Lsat_1_v5_gn_8_15040

MapMan bin: Cell wall organisation > cutin and suberin > cuticular lipid formation > monoacylglyceryl ester monomer biosynthesis
Identifier: 21.9.1.5
Parent bin: Cell wall organisation > cutin and suberin > cuticular lipid formation
Child terms with annotated genes: Cell wall organisation > cutin and suberin > cuticular lipid formation > monoacylglyceryl ester monomer biosynthesis > cutin sn-glycerol-3-phosphate acyltransferase (3); Cell wall organisation > cutin and suberin > cuticular lipid formation > monoacylglyceryl ester monomer biosynthesis > suberin sn-glycerol-3-phosphate acyltransferase (3)
